A KEGG organism pathway
Organism: Thermotoga sp. RQ2 (Prokaryotes > Bacteria > Thermotogota > Thermotoga)
The steps and any description are KEGG's general ones. This genome's genes are matched to them by orthology.

Reaction sequence 1
(1) D-Glucose 1-phosphate => dTDP-glucose. dTTP + D-Glucose 1-phosphate <=> Diphosphate + dTDP-glucose (R02328, EC 2.7.7.24). Catalysed by glucose-1-phosphate thymidylyltransferase: TRQ2_0065, TRQ2_0303.
(2) dTDP-glucose => dTDP-4-oxo-6-deoxy-D-glucose. dTDP-glucose <=> dTDP-4-oxo-6-deoxy-D-glucose + H2O (R06513, EC 4.2.1.46). Catalysed by dTDP-glucose 4,6-dehydratase: TRQ2_0305.
(3) dTDP-4-oxo-6-deoxy-D-glucose <=> dTDP-4-dehydro-beta-L-rhamnose (R06514, EC 5.1.3.13). Catalysed by dTDP-4-dehydrorhamnose 3,5-epimerase: TRQ2_0304.
(4) dTDP-4-dehydro-beta-L-rhamnose => dTDP-L-rhamnose. dTDP-L-rhamnose + NADP+ <=> dTDP-4-dehydro-beta-L-rhamnose + NADPH + H+ (R02777, EC 1.1.1.133). Catalysed by dTDP-4-dehydrorhamnose reductase: TRQ2_0306.

Reaction sequence 2 (genes listed for only part of it)
(1) UDP-N-acetyl-alpha-D-glucosamine => UDP-N-acetyl-2-amino-2-deoxy-D-glucuronate. UDP-N-acetyl-alpha-D-glucosamine + 2 NAD+ + H2O <=> UDP-N-acetyl-2-amino-2-deoxy-D-glucuronate + 2 NADH + 2 H+ (R00421, EC 1.1.1.136). Catalysed by UDP-N-acetyl-D-glucosamine dehydrogenase: TRQ2_0353.
(2) UDP-N-acetyl-2-amino-2-deoxy-D-glucuronate => UDP-2-acetamido-2-deoxy-alpha-D-ribo-hex-3-uluronate. UDP-N-acetyl-2-amino-2-deoxy-D-glucuronate + NAD+ <=> UDP-2-acetamido-2-deoxy-alpha-D-ribo-hex-3-uluronate + NADH + H+ (R10140, EC 1.1.1.335). Catalysed by UDP-N-acetyl-2-amino-2-deoxyglucuronate dehydrogenase: TRQ2_0351.
(3) UDP-2-acetamido-2-deoxy-alpha-D-ribo-hex-3-uluronate => UDP-2-acetamido-3-amino-2,3-dideoxy-alpha-D-glucuronate. Reaction R10141. No gene is listed for this step.
(4) UDP-2-acetamido-3-amino-2,3-dideoxy-alpha-D-glucuronate => UDP-2,3-diacetamido-2,3-dideoxy-alpha-D-glucuronate. Reaction R10100. No gene is listed for this step.
(5) UDP-2,3-diacetamido-2,3-dideoxy-alpha-D-glucuronate <=> UDP-2,3-diacetamido-2,3-dideoxy-alpha-D-mannuronate (R09600, EC 5.1.3.23). Catalysed by UDP-GlcNAc3NAcA epimerase: TRQ2_0326.

Further reactions
* UDP-N-acetyl-alpha-D-glucosamine <=> UDP-N-acetyl-D-mannosamine (R00420, EC 5.1.3.14). Catalysed by UDP-N-acetylglucosamine 2-epimerase (non-hydrolysing): TRQ2_1774.
* D-Mannose 1-phosphate <=> GDP-mannose. GTP + D-Mannose 1-phosphate <=> Diphosphate + GDP-mannose (R00885, EC 2.7.7.13). Catalysed by mannose-1-phosphate guanylyltransferase: TRQ2_1775.
* N-Acetyl-alpha-D-glucosamine 1-phosphate => UDP-N-acetyl-alpha-D-glucosamine. UTP + N-Acetyl-alpha-D-glucosamine 1-phosphate <=> Diphosphate + UDP-N-acetyl-alpha-D-glucosamine (R00416, EC 2.7.7.23). Catalysed by bifunctional UDP-N-acetylglucosamine pyrophosphorylase / glucosamine-1-phosphate N-acetyltransferase: TRQ2_1293.

This pathway is O-Antigen nucleotide sugar biosynthesis - Thermotoga sp. RQ2.
KEGG pathway trq00541
Class: Metabolism > Glycan biosynthesis and metabolism

Modules complete in this genome
* dTDP-L-Rha biosynthesis, Glc-1P => dTDP-L-Rha (M00793)
